Pathway: Pantothenate and CoA biosynthesis - Sphingomonas sinipercae
KEGG pathway ssin00770
Organism: Sphingomonas sinipercae (Prokaryotes > Bacteria > Alphaproteobacteria > Sphingomonas)
The steps and any description are KEGG's general ones. This genome's genes are matched to them by orthology.
Class: Metabolism > Metabolism of cofactors and vitamins

Pantothenate biosynthesis, valine/L-aspartate => pantothenate (module M00119, partly present):
Step 1: L-Valine <=> 3-Methyl-2-oxobutanoic acid. L-Valine + 2-Oxoglutarate <=> 3-Methyl-2-oxobutanoic acid + L-Glutamate (R01214, EC 2.6.1.42). Catalysed by branched-chain amino acid aminotransferase: G7078_07375.
Step 2: 3-Methyl-2-oxobutanoic acid => 2-Dehydropantoate. 5,10-Methylenetetrahydrofolate + 3-Methyl-2-oxobutanoic acid + H2O <=> Tetrahydrofolate + 2-Dehydropantoate (R01226, EC 2.1.2.11). Catalysed by 3-methyl-2-oxobutanoate hydroxymethyltransferase: panB (G7078_10100).
Step 3: 2-Dehydropantoate <=> (R)-Pantoate. Reaction R02472. No gene is listed for this step.
Step 4: New starting compound: L-Aspartate => beta-Alanine. L-Aspartate <=> beta-Alanine + CO2 (R00489, EC 4.1.1.11). Catalysed by aspartate 1-decarboxylase: G7078_07835.
Step 5: (R)-Pantoate + beta-Alanine => Pantothenate. ATP + (R)-Pantoate + beta-Alanine <=> AMP + Diphosphate + Pantothenate (R02473, EC 6.3.2.1). Catalysed by pantoate--beta-alanine ligase: G7078_03215.

Coenzyme A biosynthesis, pantothenate => CoA (module M00120, partly present):
Step 1: Pantothenate => D-4'-Phosphopantothenate. ATP + Pantothenate <=> ADP + D-4'-Phosphopantothenate (R03018, EC 2.7.1.33). Catalysed by type III pantothenate kinase: G7078_05040.
Step 2: D-4'-Phosphopantothenate => (R)-4'-Phosphopantothenoyl-L-cysteine. Reaction R04230 or R04231. No gene is listed for this step.
Step 3: (R)-4'-Phosphopantothenoyl-L-cysteine => Pantetheine 4'-phosphate. Reaction R03269. No gene is listed for this step.
Step 4: Pantetheine 4'-phosphate <=> Dephospho-CoA. ATP + Pantetheine 4'-phosphate <=> Diphosphate + Dephospho-CoA (R03035, EC 2.7.7.3). Catalysed by pantetheine-phosphate adenylyltransferase: coaD (G7078_09005).
Step 5: Dephospho-CoA => CoA. ATP + Dephospho-CoA <=> ADP + CoA (R00130, EC 2.7.1.24). Catalysed by dephospho-CoA kinase: G7078_01270.

Further reactions:
- Pantetheine 4'-phosphate <=> Dephospho-CoA. Dephospho-CoA + H2O <=> Pantetheine 4'-phosphate + AMP (R03036, EC 3.6.1.9). Catalysed by nucleoside triphosphate diphosphatase: mazG (G7078_06660).
- CoA + Apo-[acyl-carrier protein] => Acyl-carrier protein + Adenosine 3',5'-bisphosphate. CoA + Apo-[acyl-carrier protein] <=> Adenosine 3',5'-bisphosphate + Acyl-carrier protein (R01625, EC 2.7.8.7). Catalysed by holo-[acyl-carrier protein] synthase: G7078_00030.
- Pyruvate => (S)-2-Acetolactate. (S)-2-Acetolactate + CO2 <=> 2 Pyruvate (R00226, EC 2.2.1.6). Catalysed by acetolactate synthase I/II/III large subunit: G7078_09330.
- (S)-2-Acetolactate => (R)-2,3-Dihydroxy-3-methylbutanoate. (R)-2,3-Dihydroxy-3-methylbutanoate + NADP+ <=> (S)-2-Acetolactate + NADPH + H+ (R04439, EC 1.1.1.86). Catalysed by ketol-acid reductoisomerase: ilvC (G7078_07130).
- Pantetheine => Pantetheine 4'-phosphate. ATP + Pantetheine <=> ADP + Pantetheine 4'-phosphate (R02971, EC 2.7.1.33). Catalysed by type III pantothenate kinase: G7078_05040.
- N-((R)-Pantothenoyl)-L-cysteine => (R)-4'-Phosphopantothenoyl-L-cysteine. ATP + N-((R)-Pantothenoyl)-L-cysteine <=> ADP + (R)-4'-Phosphopantothenoyl-L-cysteine (R04391, EC 2.7.1.33). Catalysed by type III pantothenate kinase: G7078_05040.
